Glycine, serine, alanine, and threonine metabolism in Rhodovibrio salinarum DSM 9154
Subsystem of EMBL GEMs Rhodovibrio salinarum DSM 9154, a genome-scale metabolic model of Rhodovibrio salinarum DSM 9154. It holds 3 reactions and 3 genes.
The model file names no subsystems; reactions are grouped by the subsystem or pathway that their identifiers have in BiGG, VMH, KEGG or MetaCyc, so a group may be only a fragment of its pathway.

reaction | equation | compartment | EC | gene rule | PMID
HSDx | L-Homoserine + Nicotinamide adenine dinucleotide <-> L-Aspartate 4-semialdehyde + H+ + Nicotinamide adenine dinucleotide - reduced | cytosol | 1.1.1.3 | WP_027288917.1 | -
THRA2i: L-allo-Threonine Aldolase | L-Allo-threonine -> Acetaldehyde + Glycine | cytosol | 4.1.2.5 | WP_027288898.1 or WP_027289563.1 | -
THRAi: Threonine aldolase | L-Threonine -> Acetaldehyde + Glycine | cytosol | 4.1.2.5 | WP_027288898.1 or WP_027289563.1 | -